Organism: Citrus clementina
Source: MapMan bin assignment (PLAZA 5.0)

Genes assigned to this bin (2):
- LOC18051753 (dihydroceramide fatty acyl 2-hydroxylase FAH2)
- LOC18051752 (dihydroceramide fatty acyl 2-hydroxylase FAH1)

MapMan bin: Lipid metabolism > sphingolipid biosynthesis > sphingolipid fatty acid 2-hydroxylase (FAH)
Identifier: 5.4.11
Parent bin: Lipid metabolism > sphingolipid biosynthesis
